Pathway: Viral carcinogenesis - Moschus berezovskii (Chinese forest musk deer)
KEGG pathway mbez05203
Organism: Moschus berezovskii (Chinese forest musk deer) (Eukaryotes > Animals > Mammals > Artiodactyla)
Projected from a reference pathway through KEGG orthologs, so not all of it need apply to this organism.
Class: Human Diseases > Cancer: overview

Interactions and regulation (reference wiring, genes placed by orthology):
  Key: -> activation, -| inhibition, => induced expression, =| repressed expression, --- binding, -+- dissociation, ..> indirect effect, -/- lost interaction, ... state change.
  MDM2 -| TP53
  EP300/CREBBP -| TP53
  PSMC1 -| RB1

Genes:
  PKM (129563096): pyruvate kinase PKM isoform X1 [K00873; EC 2.7.1.40]
  PIK3CB (129547146): phosphatidylinositol 4,5-bisphosphate 3-kinase catalytic subunit beta isoform isoform X1 [K00922; EC 2.7.1.153]
  PIK3CD (129551508): phosphatidylinositol 4,5-bisphosphate 3-kinase catalytic subunit delta isoform isoform X1 [K00922; EC 2.7.1.153]
  CDK1 (129555810): cyclin-dependent kinase 1 isoform X1 [K02087; EC 2.7.11.22, 2.7.11.23]
  CDK4 (129536501): cyclin-dependent kinase 4 [K02089; EC 2.7.11.22]
  CDK6 (129552220): cyclin-dependent kinase 6 [K02091; EC 2.7.11.22]
  ATP6V0D1 (129547007): V-type H+-transporting ATPase subunit d [K02146]
  ATP6V0D2 (129560134): V-type H+-transporting ATPase subunit d [K02146]
  BAD (129548816): bcl2-associated agonist of cell death [K02158]
  BAX (129546572): apoptosis regulator BAX isoform X1 [K02159]
  CASP3 (129549305): caspase-3 [K02187; EC 3.4.22.56]
  CDK2 (129536910): cyclin-dependent kinase 2 isoform X1 [K02206; EC 2.7.11.22]
  129551017: cyclin-dependent kinase 2-like [K02206; EC 2.7.11.22]
  129562125: cyclin-dependent kinase 2-like [K02206; EC 2.7.11.22]
  CHEK1 (129548956): serine/threonine-protein kinase Chk1 [K02216; EC 2.7.11.1]
  POLB (129549431): DNA polymerase beta [K02330; EC 2.7.7.7, 4.2.99.-]
  NFKB1 (129562101): nuclear factor NF-kappa-B p105 subunit isoform X1 [K02580]
  PIK3R3 (129540801): phosphatidylinositol 3-kinase regulatory subunit gamma isoform X1 [K02649]
  PIK3R1 (129553207): phosphatidylinositol 3-kinase regulatory subunit alpha [K02649]
  PIK3R2 (129559156): phosphatidylinositol 3-kinase regulatory subunit beta [K02649]
  HRAS (129548597): GTPase HRas isoform X1 [K02833]
  PSMC1 (129562511): 26S proteasome regulatory subunit 4 [K03062]
  129539720: TATA-box-binding protein-like [K03120]
  TBPL1 (129560719): TATA box-binding protein-like 1 [K03120]
  TBP (129560866): TATA-box-binding protein [K03120]
  TBPL2 (129563183): TATA box-binding protein-like 2 [K03120]
  GTF2A1 (129562675): transcription initiation factor TFIIA large subunit [K03122]
  GTF2A2 (129562430): transcription initiation factor TFIIA small subunit [K03123]
  129535942: transcription initiation factor IIB-like [K03124]
  GTF2B (129541840): transcription initiation factor IIB isoform X1 [K03124]
  GTF2E1 (129562561): transcription initiation factor TFIIE subunit alpha [K03136]
  GTF2E2 (129549375): transcription initiation factor TFIIE subunit beta [K03137]
  GTF2H1 (129548999): general transcription factor IIH subunit 1 [K03141]
  GTF2H2C (129553193): general transcription factor IIH subunit 2 isoform X1 [K03142]
  GTF2H3 (129542194): general transcription factor IIH subunit 3 isoform X1 [K03143]
  129555086: general transcription factor IIH subunit 3-like [K03143]
  GTF2H4 (129543145): general transcription factor IIH subunit 4 isoform X1 [K03144]
  LTBR (129535681): LOW QUALITY PROTEIN: tumor necrosis factor receptor superfamily member 3 [K03159]
  TRADD (129547027): tumor necrosis factor receptor type 1-associated DEATH domain protein [K03171]
  TRAF1 (129557215): TNF receptor-associated factor 1 isoform X1 [K03172]
  TRAF2 (129539173): TNF receptor-associated factor 2 isoform X1 [K03173; EC 2.3.2.27]
  TRAF3 (129550678): TNF receptor-associated factor 3 [K03174]
  CDC20 (129540636): cell division cycle protein 20 homolog [K03363]
  129550007: F-box and leucine-rich repeat protein 1 (S-phase kinase-associated protein 2) [K03875]
  SKP2 (129553317): S-phase kinase-associated protein 2 isoform X1 [K03875]
  C3 (129558674): complement C3 [K03990]
  CCR3 (129547760): C-C chemokine receptor type 3 isoform X1 [K04178]
  CCR4 (129548173): C-C chemokine receptor type 4 [K04179]
  129547764: C-C chemokine receptor type 5 [K04180]
  CCR8 (129548123): C-C chemokine receptor type 8 [K04183]
  PRKACB (129540637): cAMP-dependent protein kinase catalytic subunit beta isoform X1 [K04345; EC 2.7.11.11]
  PRKACA (129558401): cAMP-dependent protein kinase catalytic subunit alpha isoform X1 [K04345; EC 2.7.11.11]
  GRB2 (129544725): growth factor receptor-bound protein 2 [K04364]
  MAPK1 (129542485): mitogen-activated protein kinase 1 [K04371; EC 2.7.11.24]
  MAPK3 (129545501): mitogen-activated protein kinase 3 [K04371; EC 2.7.11.24]
  ATF4 (129536687): cyclic AMP-dependent transcription factor ATF-4 [K04374]
  129540547: LOW QUALITY PROTEIN: cyclic AMP-dependent transcription factor ATF-4-like [K04374]
  SRF (129543104): serum response factor [K04378]
  129539810: ras-related C3 botulinum toxin substrate 1-like [K04392]
  RAC1 (129545763): ras-related C3 botulinum toxin substrate 1 isoform X1 [K04392]
  129554914: ras-related C3 botulinum toxin substrate 1-like [K04392]
  CDC42 (129544365): cell division control protein 42 homolog [K04393]
  CASP8 (129538041): caspase-8 [K04398; EC 3.4.22.61]
  MAPKAPK2 (129551733): MAP kinase-activated protein kinase 2 isoform X1 [K04443; EC 2.7.11.1]
  JUN (129540610): transcription factor Jun [K04448]
  ATF2 (129537505): cyclic AMP-dependent transcription factor ATF-2 isoform X1 [K04450]
  TP53 (129543141): cellular tumor antigen p53 [K04451]
  NFKB2 (129555404): nuclear factor NF-kappa-B p100 subunit isoform X1 [K04469]
  EP300 (129535642): histone acetyltransferase p300 [K04498; EC 2.3.1.48]
  CREBBP (129545322): CREB-binding protein [K04498; EC 2.3.1.48]
  CCND1 (129548664): G1/S-specific cyclin-D1 [K04503]
  129539448: transforming protein RhoA-like [K04513]
  RHOA (129547838): transforming protein RhoA [K04513]
  RBL1 (129563231): retinoblastoma-like protein 1 [K04681]
  CDKN2B (129557537): cyclin-dependent kinase 4 inhibitor B [K04685]
  STAT3 (129544425): signal transducer and activator of transcription 3 [K04692]
  129549901: signal transducer and activator of transcription 3-like [K04692]
  IRF9 (129562923): interferon regulatory factor 9 isoform X1 [K04693]
  NFKBIA (129550521): NF-kappa-B inhibitor alpha [K04734]
  RELA (129548767): transcription factor p65 [K04735]
  IL6ST (129553248): interleukin-6 receptor subunit beta isoform X1 [K05060]
  IRF3 (129546536): interferon regulatory factor 3 isoform X1 [K05411]
  ACTN4 (129546857): alpha-actinin-4 isoform X1 [K05699]
  ACTN1 (129563548): alpha-actinin-1 isoform X1 [K05699]
  SRC (129563285): proto-oncogene tyrosine-protein kinase Src [K05704; EC 2.7.10.2]
  PXN (129542185): paxillin isoform X1 [K05760]
  SCIN (129552263): scinderin [K05768]
  GSN (129557219): gelsolin isoform X1 [K05768]
  LYN (129559856): tyrosine-protein kinase Lyn isoform X1 [K05854; EC 2.7.10.2]
  SYK (129557183): tyrosine-protein kinase SYK [K05855; EC 2.7.10.2]
  CREB1 (129538457): cyclic AMP-responsive element-binding protein 1 isoform X1 [K05870]
  RBPJ (129561785): recombining binding protein suppressor of hairless isoform X1 [K06053]
  RBPJL (129564112): recombining binding protein suppressor of hairless-like protein isoform X1 [K06053]
  KAT2A (129544416): histone acetyltransferase KAT2A isoform X1 [K06062; EC 2.3.1.48]
  KAT2B (129549762): histone acetyltransferase KAT2B [K06062; EC 2.3.1.48]
  SNW1 (129562672): SNW domain-containing protein 1 [K06063]
  HDAC1 (129537916): histone deacetylase 1 isoform X1 [K06067; EC 3.5.1.98]
  129540795: histone deacetylase 2-like [K06067; EC 3.5.1.98]
  129547056: histone deacetylase 1-like [K06067; EC 3.5.1.98]
  129554506: histone deacetylase 1-like [K06067; EC 3.5.1.98]
  129555979: histone deacetylase 2-like [K06067; EC 3.5.1.98]
  HDAC2 (129560927): histone deacetylase 2 [K06067; EC 3.5.1.98]
  129563241: histone deacetylase 2-like [K06067; EC 3.5.1.98]
  RB1 (129556262): retinoblastoma-associated protein [K06618]
  129557536: cyclin-dependent kinase inhibitor 2A [K06621]
  CDKN1B (129536837): cyclin-dependent kinase inhibitor 1B [K06624]
  CDKN1A (129543530): cyclin-dependent kinase inhibitor 1 [K06625]
  CCNE1 (129546919): G1/S-specific cyclin-E1 isoform X1 [K06626]
  CCNE2 (129560436): G1/S-specific cyclin-E2 isoform X1 [K06626]
  CCNA1 (129556602): cyclin-A1 [K06627]
  CCNA2 (129561794): cyclin-A2 [K06627]
  YWHAE (129541281): 14-3-3 protein epsilon isoform X1 [K06630]
  MDM2 (129535751): E3 ubiquitin-protein ligase Mdm2 isoform X1 [K06643; EC 2.3.2.27]
  MAD1L1 (129545794): mitotic spindle assembly checkpoint protein MAD1 [K06679]
  129543112: BOLA class I histocompatibility antigen, alpha chain BL3-7-like isoform X1 [K06751]
  129543113: BOLA class I histocompatibility antigen, alpha chain BL3-7 isoform X1 [K06751]
  129543114: BOLA class I histocompatibility antigen, alpha chain BL3-7-like isoform X1 [K06751]
  129543175: BOLA class I histocompatibility antigen, alpha chain BL3-7-like isoform X1 [K06751]
  129543498: BOLA class I histocompatibility antigen, alpha chain BL3-7-like [K06751]
  129558890: LOW QUALITY PROTEIN: H-2 class I histocompatibility antigen, Q10 alpha chain-like [K06751]
  IKBKG (129564146): NF-kappa-B essential modulator isoform X1 [K07210]
  KRAS (129537164): GTPase KRas isoform X1 [K07827]
  NRAS (129541808): GTPase NRas [K07828]
  RASA2 (129547049): ras GTPase-activating protein 2 isoform X1 [K08053]
  HPN (129546099): serine protease hepsin isoform X1 [K08665; EC 3.4.21.106]
  CREB5 (129552502): cyclic AMP-responsive element-binding protein 5 isoform X1 [K09047]
  CREB3L4 (129540564): cyclic AMP-responsive element-binding protein 3-like protein 4 isoform X1 [K09048]
  CREB3L2 (129552685): cyclic AMP-responsive element-binding protein 3-like protein 2 isoform X1 [K09048]
  CREB3L1 (129554794): cyclic AMP-responsive element-binding protein 3-like protein 1 isoform X1 [K09048]
  CREB3 (129556793): cyclic AMP-responsive element-binding protein 3 isoform X1 [K09048]
  CREB3L3 (129559023): cyclic AMP-responsive element-binding protein 3-like protein 3 [K09048]
  ATF6B (129543841): cyclic AMP-dependent transcription factor ATF-6 beta [K09049]
  REL (129539063): proto-oncogene c-Rel [K09254]
  IRF7 (129548601): interferon regulatory factor 7 isoform X1 [K09447]
  DNAJA3 (129545334): DnaJ homolog subfamily A member 3 [K09504]
  TRAF5 (129551247): TNF receptor-associated factor 5 isoform X1 [K09849]
  PMAIP1 (129539258): phorbol-12-myristate-13-acetate-induced protein 1 [K10131]
  CCND2 (129536390): G1/S-specific cyclin-D2 [K10151]
  CCND3 (129543836): G1/S-specific cyclin-D3 [K10152]
  UBE3A (129550196): ubiquitin-protein ligase E3A isoform X1 [K10587; EC 2.3.2.26]
  DDB1 (129548893): DNA damage-binding protein 1 [K10610]
  UBR4 (129538620): E3 ubiquitin-protein ligase UBR4 [K10691; EC 2.3.2.27]
  JAK1 (129541821): tyrosine-protein kinase JAK1 [K11217; EC 2.7.10.2]
  JAK3 (129559327): tyrosine-protein kinase JAK3 isoform X1 [K11218; EC 2.7.10.2]
  STAT5A (129544422): signal transducer and activator of transcription 5A [K11223]
  STAT5B (129544423): signal transducer and activator of transcription 5B isoform X1 [K11224]
  129534978: late histone H2B.L4-like [K11252]
  129535133: late histone H2B.L4-like [K11252]
  129535182: late histone H2B.L4-like [K11252]
  129535213: late histone H2B.L4-like [K11252]
  129540371: histone H2B type 2-E-like [K11252]
  129540374: histone H2B type 2-E-like [K11252]
  H2BC21 (129540975): histone H2B type 2-E [K11252]
  129541368: histone H2B type 2-F isoform X1 [K11252]
  129543253: histone H2B type 1-H [K11252]
  H2BC1 (129543418): histone H2B type 1-A [K11252]
  129543446: histone H2B type 1-A-like [K11252]
  129543724: histone H2B type 1-C/E/F/G/I-like [K11252]
  129543737: histone H2B type 1-N [K11252]
  129543738: histone H2B type 1-M [K11252]
  129543739: histone H2B type 1-C/E/F/G/I [K11252]
  129543740: histone H2B type 1-J [K11252]
  129543741: histone H2B type 1-C/E/F/G/I [K11252]
  129543742: histone H2B type 1-C/E/F/G/I [K11252]
  129543743: histone H2B type 1-C/E/F/G/I [K11252]
  129543744: histone H2B type 1-C/E/F/G/I [K11252]
  129543745: histone H2B type 1-C/E/F/G/I [K11252]
  H2BC12 (129543746): histone H2B type 1-K [K11252]
  129543747: histone H2B type 1-C/E/F/G/I [K11252]
  129543748: histone H2B type 1-C/E/F/G/I-like [K11252]
  129543749: histone H2B type 1-B-like [K11252]
  H2BK1 (129552174): histone H2B type 2-K1 [K11252]
  129553067: histone H2B subacrosomal variant-like [K11252]
  129556633: histone H2B type 2-K1-like [K11252]
  H2BC26 (129558146): histone H2B type 3-B [K11252]
  129564415: histone H2B type 1-N-like [K11252]
  129543753: histone H4 [K11254]
  HDAC3 (129558519): histone deacetylase 3 [K11404; EC 3.5.1.98]
  HDAC8 (129535220): histone deacetylase 8 [K11405; EC 3.5.1.98]
  HDAC4 (129540570): histone deacetylase 4 isoform X1 [K11406; EC 3.5.1.98]
  HDAC5 (129544476): histone deacetylase 5 isoform X1 [K11406; EC 3.5.1.98]
  HDAC6 (129564329): histone deacetylase 6 isoform X1 [K11407; EC 3.5.1.98]
  HDAC7 (129535729): histone deacetylase 7 isoform X1 [K11408; EC 3.5.1.98]
  HDAC9 (129552284): histone deacetylase 9 isoform X1 [K11409; EC 3.5.1.98]
  HDAC11 (129547657): histone deacetylase 11 [K11418; EC 3.5.1.98]
  129557948: ATP-dependent RNA helicase DDX3X-like isoform X1 [K11594; EC 5.6.2.7]
  DDX3X (129564399): ATP-dependent RNA helicase DDX3X isoform X1 [K11594; EC 5.6.2.7]
  CHD4 (129535669): chromodomain-helicase-DNA-binding protein 4 [K11643; EC 5.6.2.-]
  USP7 (129545364): ubiquitin carboxyl-terminal hydrolase 7 isoform X1 [K11838; EC 3.4.19.12]
  DLG1 (129543789): disks large homolog 1 isoform X1 [K12076]
  EGR2 (129555800): E3 SUMO-protein ligase EGR2 [K12496]
  EGR3 (129556893): early growth response protein 3 isoform X1 [K12497]
  HNRNPK (129556972): heterogeneous nuclear ribonucleoprotein K [K12886]
  129558002: heterogeneous nuclear ribonucleoprotein K [K12886]
  BAK1 (129543626): bcl-2 homologous antagonist/killer isoform X1 [K14021]
  VDAC3 (129549434): voltage-dependent anion-selective channel protein 3 [K15041]
  129560157: voltage-dependent anion channel protein 3 [K15041]
  129562882: voltage-dependent anion channel protein 3 [K15041]
  VAC14 (129547285): vacuole morphology and inheritance protein 14 [K15305]
  RANBP1 (129542205): Ran-binding protein 1 [K15306]
  SP100 (129537593): nuclear autoantigen Sp-100 isoform X1 [K15413]
  SND1 (129552619): staphylococcal nuclease domain-containing protein 1 [K15979]
  SCRIB (129560185): protein scribble homolog isoform X1 [K16175]
  EIF2AK2 (129539119): interferon-induced, double-stranded RNA-activated protein kinase isoform X1 [K16195; EC 2.7.11.1]
  129535078: 14-3-3 protein zeta/delta-like [K16197]
  129536624: 14-3-3 protein zeta/delta-like [K16197]
  YWHAQ (129539050): 14-3-3 protein theta [K16197]
  129551009: 14-3-3 protein zeta/delta-like [K16197]
  129555231: 14-3-3 protein theta-like [K16197]
  YWHAZ (129559874): 14-3-3 protein zeta/delta [K16197]
  YWHAB (129564046): 14-3-3 protein beta/alpha [K16197]
  YWHAH (129542447): 14-3-3 protein eta [K16198]
  YWHAG (129545642): 14-3-3 protein gamma [K16198]
  RBL2 (129547109): retinoblastoma-like protein 2 isoform X1 [K16332]
  HDAC10 (129537070): polyamine deacetylase HDAC10 isoform X1 [K18671; EC 3.5.1.98]
